Isoleucine, leucine, valine biosynthesis in Acidibrevibacterium fodinaquatile G45-3

Genome GCF_003352165.1 (Alphaproteobacteria); 10 of 11 orthologous groups present.

- IlvA, Threonine deaminase (COG1171; EC 4.3.1.19): DEF76_RS10955 (WP_114912361.1, 410 aa), DEF76_RS12495 (WP_114912623.1, 328 aa)
  L-threonine = 2-oxobutanoate + NH4(+)
- IlvB, Acetolactate synthase large subunit (COG0028; EC 2.2.1.6): DEF76_RS01430 (WP_114913586.1, 550 aa), DEF76_RS04060 (WP_114911231.1, 600 aa), DEF76_RS04775 (WP_114911343.1, 192 aa), DEF76_RS04935 (WP_114911370.1, 593 aa), DEF76_RS08475 (WP_114911962.1, 585 aa), DEF76_RS11170 (WP_114912395.1, 541 aa), DEF76_RS14295 (WP_114912910.1, 570 aa), DEF76_RS16810 (WP_114913958.1, 513 aa)
  2 pyruvate + H(+) = (2S)-2-acetolactate + CO2
- IlvH, Acetolactate synthase small subunit (COG0440; EC 2.2.1.6): DEF76_RS04940 (WP_114911371.1, 170 aa)
  2 pyruvate + H(+) = (2S)-2-acetolactate + CO2
- IlvC, Ketol-acid reductoisomerase (COG0059; EC 1.1.1.86): DEF76_RS04950 (WP_114911373.1, 339 aa)
  (1) (2R)-2,3-dihydroxy-3-methylbutanoate + NADP(+) = (2S)-2-acetolactate + NADPH + H(+). (2) (2R,3R)-2,3-dihydroxy-3-methylpentanoate + NADP(+) = (S)-2-ethyl-2-hydroxy-3-oxobutanoate + NADPH + H(+)
- IlvD, Dihydroxyacid dehydratase (COG0129; EC 4.2.1.9): DEF76_RS00615 (WP_114910665.1, 566 aa), DEF76_RS05225 (WP_114913682.1, 574 aa), DEF76_RS09040 (WP_205216154.1, 596 aa)
  (2R)-2,3-dihydroxy-3-methylbutanoate = 3-methyl-2-oxobutanoate + H2O
- LeuA, Isopropylmalate synthase (COG0119; EC 2.3.3.13): DEF76_RS08245 (WP_114911924.1, 525 aa), DEF76_RS15090 (WP_114913927.1, 319 aa)
  3-methyl-2-oxobutanoate + acetyl-CoA + H2O = (2S)-2-isopropylmalate + CoA + H(+)
- LeuC, 3-isopropylmalate dehydratase large subunit (COG0065; EC 4.2.1.33): DEF76_RS13730 (WP_114912817.1, 468 aa)
  (2R,3S)-3-isopropylmalate = (2S)-2-isopropylmalate
- LeuD, 3-isopropylmalate dehydratase small subunit (COG0066; EC 4.2.1.33): DEF76_RS13725 (WP_114912816.1, 207 aa)
  (2R,3S)-3-isopropylmalate = (2S)-2-isopropylmalate
- IlvE, Branched-chain amino acid aminotransferase (COG0115; EC 2.6.1.42): DEF76_RS05220 (WP_114911421.1, 290 aa), DEF76_RS11860 (WP_114913851.1, 361 aa)
  L-leucine + 2-oxoglutarate = 4-methyl-2-oxopentanoate + L-glutamate
- AspB, Alanine aminotransferase (COG0436; EC 2.6.1.2): DEF76_RS08690 (WP_114911999.1, 405 aa), DEF76_RS09735 (WP_114912169.1, 398 aa), DEF76_RS17995 (WP_114913469.1, 400 aa), DEF76_RS18000 (WP_114913990.1, 382 aa)
  L-alanine + 2-oxoglutarate = pyruvate + L-glutamate
Not found in this genome: TyrB (COG1448)
